# Cationic antimicrobial peptide (CAMP) resistance - Brevibacillus sp. 7WMA2
KEGG pathway brw01503
Organism: Brevibacillus sp. 7WMA2 (Prokaryotes > Bacteria > Bacilli > Brevibacillus)
The steps and any description are KEGG's general ones. This genome's genes are matched to them by orthology.
Class: Human Diseases > Drug resistance: antimicrobial

Interactions and regulation (reference wiring, genes placed by orthology)
- Key: -> activation, -| inhibition, => induced expression, =| repressed expression, --- binding, -+- dissociation, ..> indirect effect, -/- lost interaction, ... state change.
- GOP56_02785 [acrA] group (GOP56_02785 [acrA], GOP56_10410 [acrA], GOP56_12300 [acrA], GOP56_12540 [acrA], GOP56_13590 [acrA]) --- GOP56_02790 [acrB] group (GOP56_02790 [acrB], GOP56_10415 [acrB], GOP56_12305 [acrB], GOP56_13585 [acrB])

Genes
- GOP56_07330: N-acetylmuramoyl-L-alanine amidase [K01448; EC 3.5.1.28]
- GOP56_07955: N-acetylmuramoyl-L-alanine amidase [K01448; EC 3.5.1.28]
- GOP56_10230: N-acetylmuramoyl-L-alanine amidase [K01448; EC 3.5.1.28]
- GOP56_16010: N-acetylmuramoyl-L-alanine amidase [K01448; EC 3.5.1.28]
- cwlD (GOP56_16995): N-acetylmuramoyl-L-alanine amidase CwlD [K01448; EC 3.5.1.28]
- GOP56_18055: AMIN domain-containing protein [K01448; EC 3.5.1.28]
- GOP56_19505: N-acetylmuramoyl-L-alanine amidase [K01448; EC 3.5.1.28]
- GOP56_20150: N-acetylmuramoyl-L-alanine amidase [K01448; EC 3.5.1.28]
- GOP56_04540: L,D-transpeptidase family protein [K19236]
- GOP56_22520: L,D-transpeptidase [K19236]
- GOP56_12250: trypsin-like serine protease [K04771; EC 3.4.21.107]
- GOP56_15725: PDZ domain-containing protein [K04771; EC 3.4.21.107]
- GOP56_02785: efflux RND transporter periplasmic adaptor subunit [K03585]
- GOP56_10410: efflux RND transporter periplasmic adaptor subunit [K03585]
- GOP56_12300: efflux RND transporter periplasmic adaptor subunit [K03585]
- GOP56_12540: efflux RND transporter periplasmic adaptor subunit [K03585]
- GOP56_13590: efflux RND transporter periplasmic adaptor subunit [K03585]
- GOP56_02790: efflux RND transporter permease subunit [K18138]
- GOP56_10415: efflux RND transporter permease subunit [K18138]
- GOP56_12305: efflux RND transporter permease subunit [K18138]
- GOP56_13585: efflux RND transporter permease subunit [K18138]
